Organism: Saccharum spontaneum
Source: MapMan bin assignment (PLAZA 5.0)

Enoyl-CoA hydratase (3):
Sspon.03G0031160-1B, Sspon.03G0031160-2C, Sspon.03G0031160-3D

Hydroxyacyl-CoA dehydrogenase (3):
Sspon.03G0001490-2B, Sspon.03G0001490-1A, Sspon.03G0001490-3C

3-ketoacyl-CoA thiolase (5):
Sspon.01G0019000-2B, Sspon.01G0019000-1A, Sspon.04G0030660-2D, Sspon.04G0030660-1P, Sspon.04G0030660-1C

Acetyl-CoA carboxylase (5):
Sspon.01G0042470-1B, Sspon.01G0042470-2C, Sspon.05G0013780-1A, Sspon.05G0013780-2B, Sspon.05G0013780-3C

MapMan bin: Secondary metabolism > phenolics > flavonoid biosynthesis > polyketide/acetate pathway
Identifier: 9.2.2.1
Parent bin: Secondary metabolism > phenolics > flavonoid biosynthesis
Child terms with annotated genes: Secondary metabolism > phenolics > flavonoid biosynthesis > polyketide/acetate pathway > enoyl-CoA hydratase (ECH) (3); Secondary metabolism > phenolics > flavonoid biosynthesis > polyketide/acetate pathway > hydroxyacyl-CoA dehydrogenase (HCD) (3); Secondary metabolism > phenolics > flavonoid biosynthesis > polyketide/acetate pathway > 3-ketoacyl-CoA thiolase (KAT) (5); Secondary metabolism > phenolics > flavonoid biosynthesis > polyketide/acetate pathway > acetyl-CoA carboxylase (ACC) (5)
